Organism: Bacteroides plebeius
Category: Metabolite Pathway / Metabolic
Propagated by homology from SMP0000809

Summary:
Aspartate is synthesized from and broken down to oxaloacetate, a TCA cycle intermediate, via a reversible transamination reaction with glutamate. This reaction is catalyzed by the aminotransferase AspC or TyrB. Aspartate is a component of proteins and is involved in many biosyntheses pathways like NAD biosynthesis and beta-alanine metabolism. Aspartate can also be synthesized from fumaric acid through an aspartate ammonia lyase. Aspartate also participates in the synthesis of L-asparagine through two different methods, either through aspartate ammonia ligase or asparagine synthetase B. Aspartate is also a precursor of fumaric acid. Again it has two possible ways of synthesizing it. First set of reactions follows an adenylo succinate synthetase that yields adenylsuccinic acid and then adenylosuccinate lyase in turns leads to fumaric acid. The second way is through argininosuccinate synthase that yields argininosuccinic acid and then argininosuccinate lyase in turns leads to fumaric acid.

Compounds and other labels in the diagram:
Adenosine monophosphate; Adenosine triphosphate; Adenylsuccinic acid; Ammonia; Argininosuccinic acid; Citrulline; Fumaric acid; Guanosine diphosphate; Guanosine triphosphate; Hydrogen peroxide; Inosinic acid; L-Arginine; L-Asparagine; L-Aspartic acid; L-Glutamic acid; L-Glutamine; N-carbamoyl-L-aspartate; NAD; Oxalacetic acid; Oxoglutaric acid; Oxygen; Phosphate; Pyrophosphate; Water

Pathway: Aspartate Metabolism (SMP0387057)